# Protein biosynthesis > ribosome biogenesis > rRNA biosynthesis > ITS2 rRNA removal > pre-rRNA cleavage factor (LAS1)

Organism: Oropetium thomaeum
Source: MapMan bin assignment (PLAZA 5.0)

Genes assigned to this bin (1):
- Ot_Chr3_g18632

Identifier: 17.1.1.9.1
Parent bin: Protein biosynthesis > ribosome biogenesis > rRNA biosynthesis > ITS2 rRNA removal
